Terpenoid backbone biosynthesis - Amycolatopsis keratiniphila
KEGG pathway aoi00900
Organism: Amycolatopsis keratiniphila (Prokaryotes > Bacteria > Actinomycetota > Amycolatopsis)
Derived from the reference map by orthology, which does not show that the pathway is active here.
Class: Metabolism > Metabolism of terpenoids and polyketides

Terpenoids, also known as isoprenoids, are a large class of natural products consisting of isoprene (C5) units. There are two biosynthetic pathways, the mevalonate pathway and the non-mevalonate pathway or the MEP/DOXP pathway, for the terpenoid building blocks: isopentenyl diphosphate (IPP) and dimethylallyl diphosphate (DMAPP). The action of prenyltransferases then generates higher-order building blocks: geranyl diphosphate (GPP), farsenyl diphosphate (FPP), and geranylgeranyl diphosphate (GGPP), which are the precursors of monoterpenoids (C10), sesquiterpenoids (C15), and diterpenoids (C20), respectively. Condensation of these building blocks gives rise to the precursors of sterols (C30) and carotenoids (C40). The MEP/DOXP pathway is absent in higher animals and fungi, but in green plants the MEP/DOXP and mevalonate pathways co-exist in separate cellular compartments. The MEP/DOXP pathway, operating in the plastids, is responsible for the formation of essential oil monoterpenes and linalyl acetate, some sesquiterpenes, diterpenes, and carotenoids and phytol. The mevalonate pathway, operating in the cytosol, gives rise to triterpenes, sterols, and most sesquiterpenes.

C5 isoprenoid biosynthesis, non-mevalonate pathway (module M00096, complete in this genome):
(1) D-Glyceraldehyde 3-phosphate + Pyruvate <=> 1-Deoxy-D-xylulose 5-phosphate. Pyruvate + D-Glyceraldehyde 3-phosphate <=> 1-Deoxy-D-xylulose 5-phosphate + CO2 (R05636, EC 2.2.1.7). Catalysed by 1-deoxy-D-xylulose-5-phosphate synthase: dxs (AORI_2603).
(2) 1-Deoxy-D-xylulose 5-phosphate => 2-C-Methyl-D-erythritol 4-phosphate. 2-C-Methyl-D-erythritol 4-phosphate + NADP+ <=> 1-Deoxy-D-xylulose 5-phosphate + NADPH + H+ (R05688, EC 1.1.1.267). Catalysed by 1-deoxy-D-xylulose-5-phosphate reductoisomerase: dxr (AORI_5862).
(3) 2-C-Methyl-D-erythritol 4-phosphate => 4-(Cytidine 5'-diphospho)-2-C-methyl-D-erythritol. 2-C-Methyl-D-erythritol 4-phosphate + CTP <=> 4-(Cytidine 5'-diphospho)-2-C-methyl-D-erythritol + Diphosphate (R05633, EC 2.7.7.60). Catalysed by 2-C-methyl-D-erythritol 4-phosphate cytidylyltransferase: ispD (AORI_5749), ispD (AORI_7436).
(4) 4-(Cytidine 5'-diphospho)-2-C-methyl-D-erythritol => 2-Phospho-4-(cytidine 5'-diphospho)-2-C-methyl-D-erythritol. 4-(Cytidine 5'-diphospho)-2-C-methyl-D-erythritol + ATP <=> 2-Phospho-4-(cytidine 5'-diphospho)-2-C-methyl-D-erythritol + ADP (R05634, EC 2.7.1.148). Catalysed by 4-diphosphocytidyl-2-C-methyl-D-erythritol kinase: ispE (AORI_7036).
(5) 2-Phospho-4-(cytidine 5'-diphospho)-2-C-methyl-D-erythritol => 2-C-Methyl-D-erythritol 2,4-cyclodiphosphate. 2-Phospho-4-(cytidine 5'-diphospho)-2-C-methyl-D-erythritol <=> 2-C-Methyl-D-erythritol 2,4-cyclodiphosphate + CMP (R05637, EC 4.6.1.12). Catalysed by 2-C-methyl-D-erythritol 2,4-cyclodiphosphate synthase: ispF (AORI_7437).
(6) 2-C-Methyl-D-erythritol 2,4-cyclodiphosphate => 1-Hydroxy-2-methyl-2-butenyl 4-diphosphate. 2-C-Methyl-D-erythritol 2,4-cyclodiphosphate + 2 Reduced ferredoxin <=> 1-Hydroxy-2-methyl-2-butenyl 4-diphosphate + H2O + 2 Oxidized ferredoxin (R08689, EC 1.17.7.1). Catalysed by (E)-4-hydroxy-3-methylbut-2-enyl-diphosphate synthase: gcpE (AORI_5860). Alternatively: 1-Hydroxy-2-methyl-2-butenyl 4-diphosphate + H2O + Oxidized flavodoxin <=> 2-C-Methyl-D-erythritol 2,4-cyclodiphosphate + Reduced flavodoxin (R10859, EC 1.17.7.3). Catalysed by (E)-4-hydroxy-3-methylbut-2-enyl-diphosphate synthase: gcpE.
(7) 1-Hydroxy-2-methyl-2-butenyl 4-diphosphate => Isopentenyl diphosphate. 1-Hydroxy-2-methyl-2-butenyl 4-diphosphate + 2 Reduced ferredoxin + 2 H+ <=> Isopentenyl diphosphate + 2 Oxidized ferredoxin + H2O (R05884, EC 1.17.7.4). Catalysed by 4-hydroxy-3-methylbut-2-en-1-yl diphosphate reductase: lytB (AORI_6876).
(8) Isopentenyl diphosphate <=> Dimethylallyl diphosphate (R01123, EC 5.3.3.2). Catalysed by isopentenyl-diphosphate Delta-isomerase: idi (AORI_7741).

C10-C20 isoprenoid biosynthesis, bacteria (module M00364, complete in this genome):
(1) Dimethylallyl diphosphate + Isopentenyl diphosphate => Geranyl diphosphate. Dimethylallyl diphosphate + Isopentenyl diphosphate <=> Diphosphate + Geranyl diphosphate (R01658, EC 2.5.1.1). Catalysed by geranylgeranyl diphosphate synthase, type I: idsA (AORI_1556), idsA (AORI_1614), idsA (AORI_2311).
(2) Geranyl diphosphate + Isopentenyl diphosphate => trans,trans-Farnesyl diphosphate. Geranyl diphosphate + Isopentenyl diphosphate <=> Diphosphate + trans,trans-Farnesyl diphosphate (R02003, EC 2.5.1.10). Catalysed by geranylgeranyl diphosphate synthase, type I: idsA.
(3) trans,trans-Farnesyl diphosphate + Isopentenyl diphosphate => Geranylgeranyl diphosphate. trans,trans-Farnesyl diphosphate + Isopentenyl diphosphate <=> Diphosphate + Geranylgeranyl diphosphate (R02061, EC 2.5.1.29). Catalysed by geranylgeranyl diphosphate synthase, type I: idsA.

Further reactions:
Acetyl-CoA <=> Acetoacetyl-CoA. 2 Acetyl-CoA <=> CoA + Acetoacetyl-CoA (R00238, EC 2.3.1.9). Catalysed by acetyl-CoA C-acetyltransferase: atoB (AORI_2531), atoB (AORI_6354), atoB (AORI_6613), atoB (AORI_6727), atoB (AORI_6933), atoB (AORI_7976).
Geranyl diphosphate + Isopentenyl diphosphate => 2-cis,6-trans-Farnesyl diphosphate. Geranyl diphosphate + Isopentenyl diphosphate <=> 2-cis,6-trans-Farnesyl diphosphate + Diphosphate (R08528, EC 2.5.1.68). Catalysed by short-chain Z-isoprenyl diphosphate synthase: AORI_6902, AORI_7736.
1-Hydroxy-2-methyl-2-butenyl 4-diphosphate => Dimethylallyl diphosphate. Dimethylallyl diphosphate + 2 Oxidized ferredoxin + H2O <=> 1-Hydroxy-2-methyl-2-butenyl 4-diphosphate + 2 Reduced ferredoxin + 2 H+ (R08210, EC 1.17.7.4). Catalysed by 4-hydroxy-3-methylbut-2-en-1-yl diphosphate reductase: lytB.
trans,trans-Farnesyl diphosphate => di-trans,poly-cis-Undecaprenyl diphosphate. trans,trans-Farnesyl diphosphate + 8 Isopentenyl diphosphate <=> di-trans,poly-cis-Undecaprenyl diphosphate + 8 Diphosphate (R06447, EC 2.5.1.31). Catalysed by undecaprenyl diphosphate synthase: uppS (AORI_2089).

Compounds on the reference map, across all species:
Pyruvate; Acetyl-CoA; D-Glyceraldehyde 3-phosphate; Isopentenyl diphosphate; Dimethylallyl diphosphate; Acetoacetyl-CoA; Geranyl diphosphate; Geranylgeranyl diphosphate; (S)-3-Hydroxy-3-methylglutaryl-CoA; (R)-Mevalonate; trans,trans-Farnesyl diphosphate; (R)-5-Phosphomevalonate; (2E,6E)-Farnesol; (R)-5-Diphosphomevalonate; all-trans-Hexaprenyl diphosphate; cis-1,4-Polyisoprene; 2-trans,6-trans-Farnesal; all-trans-Nonaprenyl diphosphate; all-trans-Octaprenyl diphosphate; all-trans-Heptaprenyl diphosphate; all-trans-Pentaprenyl diphosphate; Protein C-terminal S-farnesyl-L-cysteine; di-trans,poly-cis-Undecaprenyl diphosphate; Protein C-terminal S-farnesyl-L-cysteine methyl ester; Phytyl diphosphate; ditrans,polycis-Polyprenyl diphosphate; Polyprenol; 2-C-Methyl-D-erythritol 4-phosphate; 4-(Cytidine 5'-diphospho)-2-C-methyl-D-erythritol; 2-Phospho-4-(cytidine 5'-diphospho)-2-C-methyl-D-erythritol; 1-Deoxy-D-xylulose 5-phosphate; 2-C-Methyl-D-erythritol 2,4-cyclodiphosphate; 1-Hydroxy-2-methyl-2-butenyl 4-diphosphate; Isoprene; 2-cis,6-trans-Farnesyl diphosphate; all-trans-Decaprenyl diphosphate; trans,octacis-Decaprenyl diphosphate; Farnesylcysteine; 2-cis,6-cis-Farnesyl diphosphate; tritrans,heptacis-Undecaprenyl diphosphate; trans,polycis-Polyprenyl diphosphate; S-Farnesyl protein; trans,trans-Farnesyl phosphate; Isopentenyl phosphate; (R)-Mevalonate 3-phosphate; (R)-Mevalonate 3,5-bisphosphate; trans-Anhydromevalonate 5-phosphate

Modules complete in this genome:
C10-C20 isoprenoid biosynthesis, bacteria (M00364)
C10-C20 isoprenoid biosynthesis, archaea (M00365)
C5 isoprenoid biosynthesis, non-mevalonate pathway (M00096)

Related pathways:
Glycolysis / Gluconeogenesis; Ubiquinone and other terpenoid-quinone biosynthesis; Cysteine and methionine metabolism; Carotenoid biosynthesis; Sesquiterpenoid and triterpenoid biosynthesis
